2-deoxy-D-ribose 1-phosphate degradation in Chitinophaga ginsengisoli

Class: Carbohydrate degradation. Proteins placed by automatic annotation (unreviewed entries).

Sub-pathway: D-glyceraldehyde 3-phosphate and acetaldehyde from 2-deoxy-alpha-D-ribose 1-phosphate
Step 2 of 2: deoxyribose-phosphate aldolase (EC 4.1.2.4). Genes: deoC (CLV42_103477, A0A2P8GHP7)
  2-deoxy-D-ribose 5-phosphate = D-glyceraldehyde 3-phosphate + acetaldehyde [RHEA:12821]
